Organism: Lampropedia hyalina DSM 16112. Proteins placed by automatic annotation (unreviewed entries).

Member: thymidylate synthase (EC 2.1.1.45). Genes: thyA (SAMN02745117_01626, A0A1M5AAI2)
  dUMP + (6R)-5,10-methylene-5,6,7,8-tetrahydrofolate = 7,8-dihydrofolate + dTMP [RHEA:12104]

Pathway: dTTP biosynthesis (pyrimidine metabolism) in Lampropedia hyalina DSM 16112.
